Malonyl-CoA biosynthesis in Aeromonas salmonicida subsp. pectinolytica 34mel

Class: Lipid metabolism. Proteins placed by automatic annotation (unreviewed entries).

Sub-pathway: malonyl-CoA from acetyl-CoA
Step 1 of 1: biotin carboxylase (EC 6.3.4.14). Genes: accC (Asalp_37090, T0R3U2)
  N(6)-biotinyl-L-lysyl-[protein] + hydrogencarbonate + ATP = N(6)-carboxybiotinyl-L-lysyl-[protein] + ADP + phosphate + H(+) [RHEA:13501]
Step 1 of 1: acetyl-CoA carboxytransferase (EC 2.1.3.15). Genes: accD (Asalp_21120, T0PF59), accA (Asalp_13460, T0QRH3)
  N(6)-carboxybiotinyl-L-lysyl-[protein] + acetyl-CoA = N(6)-biotinyl-L-lysyl-[protein] + malonyl-CoA [RHEA:54728]
